Pyruvate fermentation in Proteiniclasticum ruminis

Class: Fermentation. Proteins placed by automatic annotation (unreviewed entries).

Sub-pathway: formate from pyruvate
Step 1 of 1: formate C-acetyltransferase (EC 2.3.1.54). Genes: SAMN04488695_101759 (A0A1I4YSX0)
  formate + acetyl-CoA = pyruvate + CoA [RHEA:11844]
